Minicystis-rosea (paromita98/RECONSTRUCTION-OF-GENOME-SCALE-METABOLIC-MODEL): formaldehyde assimilation I (serine pathway)
Organism: Minicystis rosea
8 reactions and 6 genes.

- NAD + L-Malate <=> H+ + NADH + Oxaloacetate in the cytosol. (S)-malate:NAD+ oxidoreductase (EC 1.1.1.37), encoded by NZ_CP016211_1_13139502_13138576.
- 2-Phospho-D-glycerate <=> H2O + Phosphoenolpyruvate in the cytosol. 2-phospho-D-glycerate hydro-lyase (phosphoenolpyruvate-forming) (EC 4.2.1.11), encoded by NZ_CP016211_1_12162147_12163412.
- CO2 + H2O + Phosphoenolpyruvate => H+ + Phosphate + Oxaloacetate in the cytosol. phosphate:oxaloacetate carboxy-lyase (adding phosphate;phosphoenolpyruvate-forming) (EC 4.1.1.31), encoded by NZ_CP016211_1_6325109_6322344.
- H2O + DPG => 2 H+ + 3-Phosphoglycerate + Phosphate in the cytosol. 2,3-bisphospho-D-glycerate 2-phosphohydrolase (EC 5.4.2.11, 3.1.3.13), encoded by NZ_CP016211_1_3157347_3156610.
- 2-Phospho-D-glycerate <=> 3-Phosphoglycerate in the cytosol. 2-Phospho-D-glycerate 2,3-phosphomutase (EC 5.4.2.11, 3.1.3.13), encoded by NZ_CP016211_1_3157347_3156610 or NZ_CP016211_1_8101560_8099986.
- 3-Phospho-D-erythronate <=> H2O + Phosphoenol-4-deoxy-3-tetrulosonate in the cytosol. 3-Phospho-D-erythronate hydro-lyase (EC 4.2.1.11), encoded by NZ_CP016211_1_12162147_12163412.
- H2O + Glycine + 5-10-Methylenetetrahydrofolate <=> L-Serine + Tetrahydrofolate in the cytosol. 5,10-Methylenetetrahydrofolate:glycine hydroxymethyltransferase (EC 2.1.2.1), encoded by NZ_CP016211_1_8272502_8273758.
- L-Serine + H4MPT => H2O + Glycine + 5,10-Methylenetetrahydromethanopterin in the cytosol. 5,10-methylenetetrahydromethanopterin:glycine hydroxymethyltransferase (EC 2.1.2.1), encoded by NZ_CP016211_1_8272502_8273758. Closed in the default model.

Genes: NZ_CP016211_1_13139502_13138576, NZ_CP016211_1_6325109_6322344, NZ_CP016211_1_12162147_12163412, NZ_CP016211_1_8272502_8273758, NZ_CP016211_1_3157347_3156610, NZ_CP016211_1_8101560_8099986